Glycerol degradation via glycerol kinase pathway in Limnospira maxima CS-328

Class: Polyol metabolism. Proteins placed by automatic annotation (unreviewed entries).

Sub-pathway: sn-glycerol 3-phosphate from glycerol
Step 1 of 1: glycerol kinase (EC 2.7.1.30). Genes: glpK (AmaxDRAFT_3363, B5W3L8)
  glycerol + ATP = sn-glycerol 3-phosphate + ADP + H(+) [RHEA:21644]
